EMBL GEMs Amycolatopsis jejuensis NRRL B 24427: genome-scale metabolic model of Amycolatopsis jejuensis NRRL B 24427
Built automatically with CarveMe from the RefSeq genome (Machado et al. 2018, PMID 30192979).

The model has 1873 reactions, 1296 metabolites and 1349 genes. Metabolites by compartment: cytosol 908, periplasm 201, extracellular space 187.
The model file names no subsystems; reactions are grouped by the subsystem or pathway that their identifiers have in BiGG, VMH, KEGG or MetaCyc, so a group may be only a fragment of its pathway.

Subsystems (reactions, genes):
- Exchange and demand reactions: 188, 0
- Transport, Inner Membrane: 167, 136
- Cofactor and Prosthetic Group Biosynthesis: 128, 141
- Alternate Carbon Metabolism: 111, 143
- Cell Envelope Biosynthesis: 106, 60
- Nucleotide Salvage Pathway: 102, 97
- Transport: 92, 110
- Glycerophospholipid metabolism: 77, 19
- Transport, Outer Membrane Porin: 62, 1
- Membrane Lipid Metabolism: 51, 43
- Transport, extracellular: 44, 35
- Arginine and proline metabolism: 42, 49
- Inorganic Ion Transport and Metabolism: 29, 26
- Murein Recycling: 28, 23
- Reactions with no subsystem: 27, 22
- Aromatic Compounds Degradation, Toluene Pathway: 25, 11
- Purine and Pyrimidine Biosynthesis: 22, 25
- Glycolysis / Gluconeogenesis: 22, 39
- Tyrosine, Tryptophan, and Phenylalanine Metabolism: 21, 33
- PHAs Metabolism: 20, 3
- Valine, leucine, and isoleucine metabolism: 20, 40
- Oxidative Phosphorylation: 20, 48
- Methionine Metabolism: 18, 12
- Transport, Outer Membrane: 16, 1
- Histidine metabolism: 16, 21
- Folate Metabolism: 15, 22
- Amino acids and related molecules: 14, 12
- Aromatic Compounds Degradation, B Ketoadipate pathway: 13, 20
- Aromatic Compound degradation: 13, 13
- Threonine and Lysine Metabolism: 13, 24
- Pyruvate metabolism: 12, 19
- Citric Acid Cycle: 12, 22
- Membrane Metabolism: 11, 1
- Murein Biosynthesis: 11, 6
- Cysteine Metabolism: 10, 19
- Fatty Acid Metabolism: 10, 7
- Glycine and Serine Metabolism: 10, 19
- Pentose phosphate pathway: 10, 15
- Alanine and Aspartate Metabolism: 9, 14
- Carbohydrates and related molecules: 9, 6
- Redox Metabolism: 8, 11
- 4 hydroxyphenylacetate catabolism: 7, 9
- Tyrosine metabolism: 7, 7
- Nitrogen metabolism: 7, 11
- Phosphate and sulfur: 7, 1
- Glutamate metabolism: 7, 13
- Anaplerotic Reactions: 7, 9
- Lipids: 6, 5
- Vitamins and Cofactor Biosynthesis: 6, 4
- Methylglyoxal Metabolism: 6, 12
- Lysine metabolism: 6, 6
- Valine, leucine and isoleucine degradation: 6, 8
- Fatty acid activation: 6, 11
- Sulfur metabolism: 5, 4
- Polyprenyl Metabolism: 5, 2
- Central Metabolism: 5, 12
- Putative Transporters: 5, 3
- Glyoxylate Metabolism: 5, 6
- TCA cycle: 4, 10
- Other Amino Acid Metabolism: 4, 8
- Glycine, serine and threonine metabolism: 4, 10
- Energy Metabolism: 4, 5
- Glycine, serine, alanine, and threonine metabolism: 4, 4
- Lipopolysaccharide Biosynthesis / Recycling: 4, 0
- Glycolysis: 3, 2
- Aromatic Acid Breakdown: 3, 5
- Fatty Acid Degradation: 3, 11
- Riboflavin metabolism: 3, 5
- Propanoate metabolism: 3, 13
- Butanoate metabolism: 3, 5
- Nucleotide Metabolism: 3, 3
- Glycerolipid metabolism: 3, 4
- Purine metabolism: 3, 5
- Pyrimidine metabolism: 3, 2
- Pyrimidine catabolism: 3, 2
- Fructose and mannose metabolism: 3, 4
- Membrane bioenergetics: 3, 3
- Galactose metabolism: 3, 2
- Glyoxylate and dicarboxylate metabolism: 3, 5
- Mannan Metabolism: 3, 1
- Purine synthesis: 2, 1
- Amino Acid Metabolism: 2, 4
- Alternate Carbon and Nitrogen source, Amines and Polyamines Metabolism: 2, 3
- Secondary transporters: 2, 1
- Respiratory chain: 2, 2
- Glutathione metabolism: 2, 3
- Channel-type facilitator: 2, 2
- Starch and sucrose metabolism: 2, 2
- Sugar Metabolism: 2, 2
- NAD Metabolism: 2, 1
- Biomass and maintenance functions: 2, 3
- Gluconeogenesis: 2, 6
- Respiration: 2, 2
- Cofactor Metabolism: 2, 2
- Benzoate degradation: 1, 3
- Urea cycle and metabolism of amino groups: 1, 1
- Aminosugars metabolism: 1, 1
- Transport of unknown mechanism: 1, 0
- Thiamine metabolism: 1, 1
- IMP Biosynthesis: 1, 3
- Ubiquinone Biosynthesis: 1, 1
- Starch metabolism: 1, 1
- ATP-driven transport: 1, 3
- Urea cycle/amino group metabolism: 1, 1
- Coenzymes and prosthetic groups: 1, 1
- Transport, ABC system: 1, 3
- Folate biosynthesis: 1, 0
- UTP/CTP de novo Synthesis: 1, 1
- Methane metabolism: 1, 2
- Wood Ljungadhl Pathway: 1, 1
- One carbon pool by folate: 1, 3
- Glycogen Metabolism: 1, 1
- Calvin cycle/Pentose phosphate pathway: 1, 1
- Terpenoid backbone biosynthesis: 1, 1
- Laminarine Metabolism: 1, 1
- Photosynthesis: 1, 1
- Inositol phosphate metabolism: 1, 2
- 1 2 Propanediol Catabolism: 1, 2
- Inositol Metabolism: 1, 3
- Nicotinate and nicotinamide metabolism: 1, 1
- Other: 1, 0
- Photorespiration/Glyoxylate Degredation: 1, 1
- CoA Biosynthesis: 1, 1
- Vitamin B6 metabolism: 1, 2
- Pyridoxine Metabolism: 1, 1
- Nucleotides: 1, 2
- Oxidoreduction of electron transfer metabolites: 1, 1
- Cofactor and Prosthetic Group Metabolism: 1, 4
- Tryptophan metabolism: 1, 4
- Aminosugar metabolism: 1, 2

Biomass reaction Biomass reaction: 0.000215957 10-Formyltetrahydrofolate + 0.497466 L-Alanine + 0.000215957 S-Adenosyl-L-methionine + 0.286451 L-Arginine + 0.233442 L-Asparagine + 0.233442 L-Aspartate + 52.4155 ATP + 0.00504062 Calcium + 0.00504062 Chloride + 0.000557809 Coenzyme A + 9.68419e-05 Co2+ + 0.129292 CTP + 0.000686609 Cu2+ + 0.0886878 L-Cysteine + 0.0253397 DATP + 0.0261638 DCTP + 0.0261638 DGTP + 0.0253397 DTTP + 0.000215957 Flavin adenine dinucleotide oxidized + 0.00650293 Fe2+ + 0.00756142 Fe3+ + 0.254849 L-Glutamine + 0.254849 L-Glutamate + 0.59329 Glycine + 0.208303 GTP + 47.0666 H2O + 0.0917461 L-Histidine + 0.281354 L-Isoleucine + 0.189029 Potassium + 0.436303 L-Leucine + 0.332324 L-Lysine + 0.148832 L-Methionine + 0.00840103 Magnesium + 0.000215957 5,10-Methylenetetrahydrofolate + 0.000669178 Mn2+ + 9.68419e-05 Menaquinol 8 + 0.00177318 Nicotinamide adenine dinucleotide + 0.000432883 Nicotinamide adenine dinucleotide phosphate + 0.179414 L-Phenylalanine + 0.214074 L-Proline + 0.000215957 Pyridoxal 5'-phosphate + 0.000215957 Riboflavin + 0.208977 L-Serine + 0.004201 Sulfate + 0.000215957 5,6,7,8-Tetrahydrofolate + 0.000215957 Thiamine diphosphate + 0.245675 L-Threonine + 0.0550478 L-Tryptophan + 0.133541 L-Tyrosine + 0.0968419 Undecaprenyl-diphospho-N-acetylmuramoyl-(N-acetylglucosamine)-L-ala-D-glu-meso-2,6-diaminopimeloyl-D-ala-D-ala + 0.139553 UTP + 0.409798 L-Valine + 0.000330231 Zinc => 52.2462 ADP + 52.2462 H+ + 52.242 Phosphate + 0.749462 Diphosphate